Benzoate degradation in Pseudomonas syringae pv. phaseolicola (strain 1448A / Race 6)
Subsystem of Path2Models BMID000000141850, a genome-scale metabolic model of Pseudomonas syringae pv. phaseolicola (strain 1448A / Race 6). It holds 17 reactions and 23 genes.
The model assigns no subsystems; reactions are grouped by the KEGG pathway of their KEGG reaction, so a group may be only a fragment of its pathway. Arrows are two-way because the pipeline did not curate directions.

1. (S)-3-Hydroxybutanoyl-CoA hydro-lyase (MNXR1863_i), EC 4.2.1.-, 4.2.1.116, 4.2.1.17, 4.2.1.55
   H2O + crotonoyl-CoA(4-) <-> (S)-3-hydroxybutanoyl-CoA(4-)  (intracellular)
   Genes: PSPPH_1834 or PSPPH_2210 or PSPPH_2608 or PSPPH_3210

2. (S)-3-Hydroxybutanoyl-CoA:NADP+ oxidoreductase (MNXR5688_i), EC 1.1.1.157, 1.1.1.35
   H(+) + acetoacetyl-CoA(4-) + NADPH <-> (S)-3-hydroxybutanoyl-CoA(4-) + NADP(+)  (intracellular)
   Genes: PSPPH_3210

3. 4-hydroxybenzoate,NADPH:oxygen oxidoreductase (3-hydroxylating) (MNXR230_i), EC 1.14.13.2, 1.14.13.33
   H2O + 3,4-dihydroxybenzoate + NADP(+) <-> H(+) + 4-hydroxybenzoate + dioxygen + NADPH  (intracellular)
   Genes: PSPPH_3432

4. 4-Hydroxybenzoyl-CoA hydrolase (MNXR232_i), EC 3.1.2.23
   H2O + 4-hydroxybenzoyl-CoA(4-) <-> H(+) + CoA + 4-hydroxybenzoate  (intracellular)
   Genes: PSPPH_3771

5. 4-Hydroxybenzoate:CoA ligase (AMP-forming) (MNXR8588_i), EC 6.2.1.27
   diphosphate(3-) + AMP + 4-hydroxybenzoyl-CoA(4-) <-> CoA + 4-hydroxybenzoate + ATP  (intracellular)
   Genes: PSPPH_3771

6. 4-hydroxybenzoate,NADH:oxygen oxidoreductase (3-hydroxylating) (MNXR14769_i), EC 1.14.13.33
   H2O + 3,4-dihydroxybenzoate + NAD(+) <-> H(+) + NADH(2-) + 4-hydroxybenzoate + dioxygen  (intracellular)
   Genes: PSPPH_3432

7. benzene,NADH:oxygene 1,2-oxidoreductase (MNXR7517_i), EC 1.14.12.3
   H(+) + NADH(2-) + benzene + dioxygen <-> cis-1,2-dihydrobenzene-1,2-diol + NAD(+)  (intracellular)
   Genes: PSPPH_2340

8. Protocatechuate:oxygen 3,4-oxidoreductase (decyclizing) (MNXR4119_i), EC 1.13.11.3
   2 H(+) + 3-carboxy-cis,cis-muconate(3-) <-> 3,4-dihydroxybenzoate + dioxygen  (intracellular)
   Genes: PSPPH_2096 or PSPPH_2097

9. Acetyl-CoA:acetyl-CoA C-acetyltransferase (MNXR341_i), EC 2.3.1.16, 2.3.1.9
   CoA + acetoacetyl-CoA(4-) <-> 2 acetyl-CoA(4-)  (intracellular)
   Genes: PSPPH_0850 or PSPPH_2209 or PSPPH_2436 or PSPPH_4650

10. R05586 (MNXR16213_i), EC 2.3.1.-
   CoA + 3-oxopimeloyl-CoA(5-) <-> acetyl-CoA(4-) + glutaryl-CoA(5-)  (intracellular)
   Genes: PSPPH_4477

11. Succinyl-CoA:acetyl-CoA C-acyltransferase (MNXR209_i), EC 2.3.1.-, 2.3.1.16, 2.3.1.174
   CoA + 3-oxoadipyl-CoA(5-) <-> acetyl-CoA(4-) + succinyl-CoA(5-)  (intracellular)
   Genes: PSPPH_4017 or PSPPH_3209

12. 4-hydroxy-2-oxopentanoate pyruvate-lyase (acetaldehyde-forming) (MNXR2997_i), EC 4.1.3.39
   pyruvate + acetaldehyde <-> 4-hydroxy-2-oxopentanoate  (intracellular)
   Genes: PSPPH_2158

13. R05078 (MNXR59773_i), EC 4.2.1.-
   H2O + 4-Methylene-2-oxoglutarate <-> 4-hydroxy-4-methyl-2-oxoglutarate(2-)  (intracellular)
   Genes: PSPPH_3420

14. 2-Carboxy-2,5-dihydro-5-oxofuran-2-acetate lyase (decyclizing) (MNXR3655_i), EC 5.5.1.2
   H(+) + 3-carboxy-cis,cis-muconate(3-) <-> 2-(carboxylatomethyl)-5-oxo-2,5-dihydro-2-furoate(2-)  (intracellular)
   Genes: PSPPH_2099

15. 4-Carboxymuconolactone carboxy-lyase (MNXR228_i), EC 4.1.1.44
   H(+) + 2-(carboxylatomethyl)-5-oxo-2,5-dihydro-2-furoate(2-) <-> CO(2) + 5-oxo-4,5-dihydro-2-furylacetate  (intracellular)
   Genes: PSPPH_2100 or PSPPH_4178

16. 4-carboxymethylbut-3-en-4-olide enol-lactonohydrolase (MNXR4008_i), EC 3.1.1.24
   H2O + 5-oxo-4,5-dihydro-2-furylacetate <-> H(+) + 3-oxoadipate  (intracellular)
   Genes: PSPPH_1434 or PSPPH_2235

17. R05601 (MNXR16222_i), EC 4.2.1.-
   H2O + 2,3-didehydropimeloyl-CoA <-> 3-hydroxypimeloyl-CoA(5-)  (intracellular)
   Genes: PSPPH_3420

Genes: PSPPH_1834, PSPPH_2210, PSPPH_2608, PSPPH_3210, PSPPH_0850, PSPPH_2209, PSPPH_2436, PSPPH_4650, PSPPH_3771, PSPPH_2158, PSPPH_2340, PSPPH_3432, PSPPH_2096, PSPPH_2097, PSPPH_3420, PSPPH_2099, PSPPH_2100, PSPPH_4178, PSPPH_4477, PSPPH_4017, PSPPH_3209, PSPPH_1434, PSPPH_2235